Organism: Clostridium tetani E88 Massachusetts, genome GCF_000007625.1 (Clostridia); 8 of 23 orthologous groups of one pathway present.

- AroGA, 3-deoxy-D-arabino-heptulosonate 7-phosphate (DAHP) synthase (COG2876; EC 2.5.1.54): CTC_RS08400 (WP_011099821.1, 265 aa)
  D-erythrose 4-phosphate + phosphoenolpyruvate + H2O = 7-phospho-2-dehydro-3-deoxy-D-arabino-heptonate + phosphate
- AroB, 3-dehydroquinate synthetase (COG0337; EC 4.2.3.4): CTC_RS08410 (WP_035125111.1, 357 aa)
  7-phospho-2-dehydro-3-deoxy-D-arabino-heptonate = 3-dehydroquinate + phosphate
- AroQ, 3-dehydroquinate dehydratase (COG0757; EC 4.2.1.10): CTC_RS08285 (WP_011099798.1, 146 aa)
  3-dehydroquinate = 3-dehydroshikimate + H2O
- AroE, Shikimate 5-dehydrogenase (COG0169; EC 1.1.1.25): CTC_RS05695 (WP_011099358.1, 256 aa)
  shikimate + NADP(+) = 3-dehydroshikimate + NADPH + H(+)
- AroK, Shikimate kinase (COG0703; EC 2.7.1.71): CTC_RS08290 (WP_274542173.1, 169 aa)
  shikimate + ATP = 3-phosphoshikimate + ADP + H(+)
- AroA, 5-enolpyruvylshikimate-3-phosphate synthase (COG0128; EC 2.5.1.19): CTC_RS08395 (WP_011099820.1, 439 aa)
  3-phosphoshikimate + phosphoenolpyruvate = 5-O-(1-carboxyvinyl)-3-phosphoshikimate + phosphate
- AroC, Chorismate synthase (COG0082; EC 4.2.3.5): CTC_RS10790 (WP_011100260.1, 386 aa)
  5-O-(1-carboxyvinyl)-3-phosphoshikimate = chorismate + phosphate
- AroH, Chorismate mutase AroH (COG4401; EC 5.4.99.5): CTC_RS06760 (WP_011099542.1, 118 aa)
  chorismate = prephenate
Not found in this genome: AroG1 (COG0722), AroG2 (COG3200), AroD (COG0710), AroK2 (COG1685), PheA (COG1605), PheA2 (COG0077), TyrA (COG0287), TrpE (COG0147), PabA (COG0512), TrpD (COG0547), TrpF (COG0135), TrpC (COG0134), TrpA (COG0159), TrpB (COG0133), TrpB2 (COG1350)

Pathway or system: Aromatic amino acid biosynthesis.
